Organism: Saccharopolyspora rectivirgula. Proteins placed by automatic annotation (unreviewed entries).

Sub-pathway: D-alanine from L-alanine
Step 1 of 1: alanine racemase (EC 5.1.1.1). Genes: GU90_05075 (A0A073B1N1)
  L-alanine = D-alanine [RHEA:20249]

Pathway: D-alanine biosynthesis (amino-acid biosynthesis) in Saccharopolyspora rectivirgula.
